# Nitrogen metabolism - Thauera sp. GDN1
KEGG pathway thag00910
Organism: Thauera sp. GDN1 (Prokaryotes > Bacteria > Betaproteobacteria > Thauera)
Projected from a reference pathway through KEGG orthologs, so not all of it need apply to this organism.
Only part of this genome's gene assignments is listed here.
Class: Metabolism > Energy metabolism

## Denitrification, nitrate => nitrogen (module M00529, complete in this genome)
Step 1: Nitrate <=> Nitrite. Nitrite + Acceptor + H2O <=> Nitrate + Reduced acceptor (R00798, EC 1.7.99.-). Catalysed by nitrate reductase (cytochrome): napA (CKCBHOJB_03528); nitrate reductase (cytochrome), electron transfer subunit: napB (CKCBHOJB_03525).
- Alternative to step 1: Nitrate => Nitrite. 2 Ferrocytochrome + Nitrate <=> 2 Ferricytochrome + Nitrite + H2O (R03071, EC 1.9.6.1). Catalysed by nitrate reductase (cytochrome): napA.
Step 2: Nitrite => Nitric oxide. Nitric oxide + H2O + Ferricytochrome c <=> Nitrite + Ferrocytochrome c + H+ (R00783, EC 1.7.2.1). Catalysed by nitrite reductase (NO-forming) / hydroxylamine reductase: nirS_1 (CKCBHOJB_01481), nirS_3 (CKCBHOJB_02175). Alternatively: Nitric oxide + H2O + Oxidized azurin <=> Nitrite + Reduced azurin + H+ (R00785, EC 1.7.2.1). Catalysed by nitrite reductase (NO-forming) / hydroxylamine reductase: nirS_1, nirS_3.
Step 3: Nitric oxide => Nitrous oxide. 2 Nitric oxide + 2 Ferrocytochrome c + 2 H+ <=> Nitrous oxide + 2 Ferricytochrome c + H2O (R00294, EC 1.7.2.5). Catalysed by nitric oxide reductase subunit C: norC (CKCBHOJB_02154); nitric oxide reductase subunit B: norB_2 (CKCBHOJB_02155).
Step 4: Nitrous oxide => Nitrogen. Nitrogen + 2 Ferricytochrome c + H2O <=> Nitrous oxide + 2 Ferrocytochrome c + 2 H+ (R02804, EC 1.7.2.4). Catalysed by nitrous-oxide reductase: nosZ (CKCBHOJB_03275).

## Assimilatory nitrate reduction, nitrate => ammonia (module M00531, complete in this genome)
Step 1: Nitrate <=> Nitrite. Reaction R00798 (napA, napB), as in step 1 of module M00529.
Step 2: Nitrite => Ammonia. Ammonia + 3 NAD+ + 2 H2O <=> Nitrite + 3 NADH + 3 H+ (R00787, EC 1.7.1.4). Catalysed by nitrite reductase [NAD(P)H] small subunit: nasE (CKCBHOJB_00402); nitrite reductase [NAD(P)H] large subunit: nasD (CKCBHOJB_00403). Alternatively: Ammonia + 3 NADP+ + 2 H2O <=> Nitrite + 3 NADPH + 3 H+ (R00789, EC 1.7.1.4). Catalysed by nitrite reductase [NAD(P)H] small subunit: nasE; nitrite reductase [NAD(P)H] large subunit: nasD.

## Further reactions
- Ammonia => L-Glutamine. ATP + L-Glutamate + Ammonia <=> ADP + Orthophosphate + L-Glutamine (R00253, EC 6.3.1.2). Catalysed by glutamine synthetase: CKCBHOJB_00554.
- L-Glutamate <=> Ammonia. L-Glutamate + NAD+ + H2O <=> 2-Oxoglutarate + Ammonia + NADH + H+ (R00243, EC 1.4.1.2, 1.4.1.3). Catalysed by glutamate dehydrogenase (NAD(P)+): gdhA_1 (CKCBHOJB_02795); glutamate dehydrogenase: gdh (CKCBHOJB_01354).
- L-Glutamate <=> Ammonia. L-Glutamate + NADP+ + H2O <=> 2-Oxoglutarate + Ammonia + NADPH + H+ (R00248, EC 1.4.1.13, 1.4.1.3, 1.4.1.4). Catalysed by glutamate dehydrogenase (NAD(P)+): gdhA_1; glutamate dehydrogenase (NADP+): gdhA_2 (CKCBHOJB_03508); glutamate synthase (NADPH) large chain: gltB (CKCBHOJB_03090); glutamate synthase (NADPH) small chain: gltD (CKCBHOJB_03089).
- L-Glutamine => L-Glutamate. 2 L-Glutamate + NADP+ <=> L-Glutamine + 2-Oxoglutarate + NADPH + H+ (R00114, EC 1.4.1.13). Catalysed by glutamate synthase (NADPH) large chain: gltB; glutamate synthase (NADPH) small chain: gltD.
- CO2 => HCO3-. HCO3- + H+ <=> CO2 + H2O (R10092, EC 4.2.1.1). Catalysed by carbonic anhydrase: can_1 (CKCBHOJB_03205), can_2 (CKCBHOJB_03573).
- Hydroxylamine => Ammonia. Ammonia + NAD+ + H2O <=> Hydroxylamine + NADH + H+ (R00143, EC 1.7.99.1). Catalysed by nitrite reductase (NO-forming) / hydroxylamine reductase: nirS_1, nirS_3.
- 2-Nitropropane => Nitrite. Ethylnitronate + Oxygen + Reduced FMN <=> Acetaldehyde + Nitrite + FMN + H2O (R00025, EC 1.13.12.16). Catalysed by nitronate monooxygenase: CKCBHOJB_02282, pyrD_2 (CKCBHOJB_02957).
- Formamide => Ammonia + Formate. Formamide + H2O <=> Formate + Ammonia (R00524, EC 3.5.1.49). Catalysed by formamidase: fmdA (CKCBHOJB_03319).

## Other genes on the map
- nasA_2 (CKCBHOJB_02996): MFS transporter, NNP family, nitrate/nitrite transporter [K02575]

## Modules complete in this genome
- Denitrification, nitrate => nitrogen (M00529)
- Assimilatory nitrate reduction, nitrate => ammonia (M00531)
